Organism: Rattus norvegicus (translated from human by orthology)
Evidence: text mining, prediction, high-throughput screens or automatic expansion of pathway diagrams; not curated as such by hand

Text-mined or predicted regulation:
1. Transcription factors without a cited paper, each regulates transcription of [this gene product]: A0A8I5ZMQ8 [ENCODE-proximal, PAZAR, DoRothEA confidence D]; A6HTZ6, Zfp263 [ENCODE-proximal]; A6KC47, Hnf4a [PAZAR, DoRothEA confidence D]; Srebf1 [ReMap, DoRothEA confidence D]

Target: Rpl27
Identifier: P61354
Protein name: Large ribosomal subunit protein eL27